Urate degradation in Actinoplanes derwentensis

Class: Purine metabolism. Proteins placed by automatic annotation (unreviewed entries).

Sub-pathway: (S)-allantoin from urate
Step 1 of 3: factor independent urate hydroxylase (EC 1.7.3.3). Genes: SAMN04489716_8731 (A0A1H2D9Q6)
  urate + O2 + H2O = 5-hydroxyisourate + H2O2 [RHEA:21368]
